CTP biosynthesis via de novo pathway in Luteimonas terrae

Class: Pyrimidine metabolism. Proteins placed by automatic annotation (unreviewed entries).

Sub-pathway: UDP from UMP (UMPK route)
Step 1 of 1: UMP kinase (EC 2.7.4.22). Genes: pyrH (E2F49_05845, A0A4R5UE16)
  UMP + ATP = UDP + ADP [RHEA:24400]

Sub-pathway: CTP from UDP
Step 2 of 2: CTP synthase (glutamine hydrolyzing) (EC 6.3.4.2). Genes: pyrG (E2F49_00850, A0A4R5UFA7)
  UTP + L-glutamine + ATP + H2O = CTP + L-glutamate + ADP + phosphate + 2 H(+) [RHEA:26426]
  L-glutamine + H2O = L-glutamate + NH4(+) [RHEA:15889]
  UTP + NH4(+) + ATP = CTP + ADP + phosphate + 2 H(+) [RHEA:16597]
